# Steroid biosynthesis - Anopheles funestus (African malaria mosquito)
KEGG pathway afun00100
Organism: Anopheles funestus (African malaria mosquito) (Eukaryotes > Animals > Insects > Diptera)
Projected from a reference pathway through KEGG orthologs, so not all of it need apply to this organism.
Class: Metabolism > Lipid metabolism

[Reactions]
- 4,4-Dimethyl-5alpha-cholesta-8,14,24-trien-3beta-ol => 14-Demethyllanosterol. 14-Demethyllanosterol + NADP+ <=> 4,4-Dimethyl-5alpha-cholesta-8,14,24-trien-3beta-ol + NADPH + H+ (R05639, EC 1.3.1.70). Catalysed by Delta14-sterol reductase (lamin-B receptor): LBR (125766090).
- Cholesterol <=> Cholesterol ester. Acyl-CoA + Cholesterol <=> CoA + Cholesterol ester (R01461, EC 2.3.1.26). Catalysed by sterol O-acyltransferase: 125768646, 125768648, 125768649.
- Cholesterol ester => Cholesterol. Cholesterol ester + H2O <=> Cholesterol + Fatty acid (R01462, EC 3.1.1.13). Catalysed by lysosomal acid lipase/cholesteryl ester hydrolase: 125760466, 125760469, 125760474, 125762275, 125762276, 125762277, 125762441, 125763076, 125765325, 125766011, 125768191.
